ursolate biosynthesis

Organism: Arabidopsis thaliana
Source: AraCyc 15.0
This pathway was predicted computationally in this organism.

Identifier: PWY-7068
Pathway class: Triterpenoid Biosynthesis
Linked pathways: α-amyrin -> α-amyrin biosynthesis
Evidence: computational

Summary:
Supporting evidence for this pathway in Arabidopsis thaliana col: Enzyme(s) that catalyzes one or more of the key reactions in this pathway were predicted in Arabidopsis thaliana col. 

Summary from MetaCyc:

Ursolate is a pentacyclic triterpenoic acid that occurs naturally in many plants. As many other triterpenoids ursolate (ursolic acid) has been reported to exhibit a variety of pharmacological effects such as antibacterial and cytotoxic activity [PMID 18835348], preventing and treatment of various cancers [PMID 22427843] [PMID 22549898], anti-human immunodeficiency virus (HIV) activities [PMID 19520182] and is considered as potential anti-Alzheimer's disease therapeutic [PMID 22430119]. 

The cyclization of 2,3-oxidosqualene to form α-amyrin in this pathway is catalyzed by a oxidosqualene cyclase (α-amyrin synthase). In Catharanthus roseus the amyrin synthase has been found to catalyze the formation of both α-amyrin and β-amyrin from (3S)-2,3-epoxy-2,3-dihydrosqualene in a ratio of 2.5 : 1, hence being able to operate in two pathways, the ursolate biosynthesis (this pathway; also see α-amyrin biosynthesis) and the formation of oleanolate (see oleanolate biosynthesis) [PMID 22837051]. 

 A microsomal cytochrome P450-dependent oxidase (CYP716A12) catalyzes a series of oxidation reactions at C-28 of the α-amyrin backbone which results in the formation of ursolate through the intermediates uvaol and probably ursolic aldehyde. The multifunctional α-amyrin 28-oxidase (CYP716A12) was not only able to carry out the three sequential oxidation steps from α-amyrin towards ursolate but was also found to catalyze the three-step-oxidation of both lupeol to form betulinate (acting as lupeol 28-oxidase, see betulinate biosynthesis) and β-amyrin to biosynthesize oleanolate (acting as β-amyrin 28-oxidase, see oleanolate biosynthesis) [PMID 22039103]. In a similar fashion did the α-amyrin 28-monooxygenase (CYP716AL1) identified in Cathanranthus roseus catalyze the formation of ursolate which has been shown to accumulate in the epidermis of Catharanthus leaves [PMID 18326827].

Besides the multifunctional Medicago lupeol 28-oxidase another cytochrome P450-dependent oxidase (CYP716A15) has been identified in Vitis vinifera through coexpression analysis and shown to catalyze the same series of oxidations on C-28 of the α-amyrin core structure to form ursolate [PMID 22039103]. Such multifunctional cytochrome P450's functionalizing substrate backbones with a series of oxidative steps have also been reported in the formation of another triterpenoid, i.e. glycyrrhetinate (see glycyrrhetinate biosynthesis) where β-amyrin 11-oxidase (CYP88D6) and 11-oxo-β-amyrin 30-oxidase (CYP72A154) have been shown to carry out a sequential two (on C-11) and three-step substrate oxidation (on C-30), respectively [PMID 18779566] [PMID 22128119].

Steps:
1. α-amyrin + NADPH + oxygen + H+ => uvaol + NADP+ + H2O (EC 1.14.13; RXN-13500)
   enzyme: α-amyrin 28-monooxygenase, encoded by AT5G36130.1, AT5G36140.1, AT5G36110.1; evidence: computational
2. uvaol + NADPH + oxygen + H+ => ursolic aldehyde + NADP+ + 2 H2O (EC 1.14.19; RXN-13501)
   enzyme: uvaol dehydrogenase, encoded by AT5G36110.1, AT5G36140.1, AT5G36130.1; evidence: computational
3. ursolic aldehyde + NADPH + oxygen + H+ => ursolate + NADP+ + H2O (EC 1.14.13; RXN-13502)
   enzyme: ursolic aldehyde 28-monooxygenase, encoded by AT5G36110.1, AT5G36140.1, AT5G36130.1; evidence: computational

Genes (3): AT5G36130, CYP716A2, CYP716A1
